Coenzyme A biosynthesis in Agrobacterium tumefaciens

Class: Cofactor biosynthesis. Proteins placed by automatic annotation (unreviewed entries).

Sub-pathway: CoA from (R)-pantothenate
Step 1 of 5: pantothenate kinase (EC 2.7.1.33). Genes: coaA (RU07_18965, A0A0D0KR50)
  (R)-pantothenate + ATP = (R)-4'-phosphopantothenate + ADP + H(+) [RHEA:16373]
Step 3 of 5: phosphopantothenoylcysteine decarboxylase (EC 4.1.1.36); phosphopantothenate--cysteine ligase (CTP) (EC 6.3.2.5). Genes: coaBC (RU07_03075, A0A0D0K831)
  N-[(R)-4-phosphopantothenoyl]-L-cysteine + H(+) = (R)-4'-phosphopantetheine + CO2 [RHEA:16793]
  (R)-4'-phosphopantothenate + L-cysteine + CTP = N-[(R)-4-phosphopantothenoyl]-L-cysteine + CMP + diphosphate + H(+) [RHEA:19397]
Step 4 of 5: pantetheine-phosphate adenylyltransferase (EC 2.7.7.3). Genes: coaD (RU07_20000, A0A0D0KI35)
  (R)-4'-phosphopantetheine + ATP + H(+) = 3'-dephospho-CoA + diphosphate [RHEA:19801]
Step 5 of 5: dephospho-CoA kinase (EC 2.7.1.24). Genes: coaE (RU07_00770, A0A0D0JIQ7)
  3'-dephospho-CoA + ATP = ADP + CoA + H(+) [RHEA:18245]
